Isopentenyl diphosphate biosynthesis via mevalonate pathway in Haloarchaeobius iranensis

Class: Isoprenoid biosynthesis. Proteins placed by automatic annotation (unreviewed entries).

Sub-pathway: isopentenyl diphosphate from (R)-mevalonate
Step 1 of 3: mevalonate kinase (EC 2.7.1.36). Genes: mvk (SAMN05192554_103232, A0A1G9U0H6)
  (R)-mevalonate + ATP = (R)-5-phosphomevalonate + ADP + H(+) [RHEA:17065]
